# Predicted complex FAM107B-OSTN-PAGE5
Organism: Homo sapiens
Complex Portal accession: CPX-15212

Components:
OSTN (Osteocrin, UniProt P61366)
PAGE5 (P antigen family member 5, UniProt Q96GU1)
FAM107B (Protein FAM107B, UniProt Q9H098)

hu.MAP: huMAP3_13669.1
Evidence: machine learning method evidence used in automatic assertion (ECO:0008004)